A KEGG organism pathway
Organism: Psilocybe cubensis (magic mushroom) (Eukaryotes > Fungi > Basidiomycetes > Agaricomycetes)
The steps and any description are KEGG's general ones. This genome's genes are matched to them by orthology.
Only part of this genome's gene assignments is listed here.

Reaction sequence 1
(1) Sulfate <=> Adenylyl sulfate. ATP + Sulfate <=> Diphosphate + Adenylyl sulfate (R00529, EC 2.7.7.4). Catalysed by sulfate adenylyltransferase: JR316_0002094.
(2) Adenylyl sulfate => 3'-Phosphoadenylyl sulfate. ATP + Adenylyl sulfate <=> ADP + 3'-Phosphoadenylyl sulfate (R00509, EC 2.7.1.25). Catalysed by adenylylsulfate kinase: JR316_0002233.
(3) 3'-Phosphoadenylyl sulfate => Sulfite. Thioredoxin + 3'-Phosphoadenylyl sulfate <=> Thioredoxin disulfide + Sulfite + Adenosine 3',5'-bisphosphate (R02021, EC 1.8.4.8). Catalysed by phosphoadenosine phosphosulfate reductase: JR316_0004350.
(4) Sulfite <=> Hydrogen sulfide. Hydrogen sulfide + 3 NADP+ + 3 H2O <=> Sulfite + 3 NADPH + 3 H+ (R00858, EC 1.8.1.2). Catalysed by sulfite reductase (NADPH) hemoprotein beta-component: JR316_0008268.

Further reactions
- O-Acetyl-L-serine + Hydrogen sulfide => L-Cysteine. O-Acetyl-L-serine + Hydrogen sulfide <=> L-Cysteine + Acetate (R00897, EC 2.5.1.47). Catalysed by cysteine synthase: JR316_0002252, JR316_0002435; O-acetylhomoserine/O-acetylserine sulfhydrylase: JR316_0012334.
- 3'-Phosphoadenylyl sulfate => Adenylyl sulfate. 3'-Phosphoadenylyl sulfate + H2O <=> Adenylyl sulfate + Orthophosphate (R00508, EC 3.1.3.7). Catalysed by 3'(2'), 5'-bisphosphate nucleotidase: JR316_0012128.
- Sulfite => Sulfate. Sulfite + Oxygen + H2O <=> Sulfate + Hydrogen peroxide (R00533, EC 1.8.3.1). Catalysed by sulfite oxidase: JR316_0006069, JR316_0007283.
- O-Succinyl-L-homoserine + Hydrogen sulfide => Succinate + L-Homocysteine. O-Succinyl-L-homoserine + Hydrogen sulfide <=> L-Homocysteine + Succinate (R01288, EC 2.5.1.48). Catalysed by cystathionine gamma-synthase: JR316_0009030.
- Hydrogen sulfide => S-Sulfanylglutathione. Hydrogen sulfide + Glutathione + Quinone <=> S-Sulfanylglutathione + Hydroquinone (R11929, EC 1.8.5.8). Catalysed by eukaryotic sulfide quinone oxidoreductase: JR316_0003779.
- Thiosulfate => Sulfite. Thiosulfate + Cyanide ion <=> Sulfite + Thiocyanate (R01931, EC 2.8.1.1). Catalysed by thiosulfate/3-mercaptopyruvate sulfurtransferase: JR316_0001223.
- L-Homoserine => O-Succinyl-L-homoserine. Succinyl-CoA + L-Homoserine <=> CoA + O-Succinyl-L-homoserine (R01777, EC 2.3.1.46). Catalysed by homoserine O-acetyltransferase/O-succinyltransferase: JR316_0001465.

This pathway is Sulfur metabolism - Psilocybe cubensis (magic mushroom).
KEGG pathway pcub00920
Class: Metabolism > Energy metabolism
